Tetrahydrofolate biosynthesis in Didymodactylos carnosus

Class: Cofactor biosynthesis. Proteins placed by automatic annotation (unreviewed entries).

Sub-pathway: 5,6,7,8-tetrahydrofolate from 7,8-dihydrofolate
Step 1 of 1: dihydrofolate reductase (EC 1.5.1.3). Genes: GPM918_LOCUS13645 (A0A814GNI0)
  (6S)-5,6,7,8-tetrahydrofolate + NADP(+) = 7,8-dihydrofolate + NADPH + H(+) [RHEA:15009]

Not placed at a step:
Member: tRNA (carboxymethyluridine(34)-5-O)-methyltransferase (EC 2.1.1.229). Genes: GPM918_LOCUS4002 (A0A813T8U1)
  5-(carboxymethyl)uridine(34) in tRNA + S-adenosyl-L-methionine = 5-(2-methoxy-2-oxoethyl)uridine(34) in tRNA + S-adenosyl-L-homocysteine [RHEA:43208]
